Organism: Arcicella aurantiaca. Proteins placed by automatic annotation (unreviewed entries).

Sub-pathway: GDP-L-fucose from GDP-alpha-D-mannose
Step 2 of 2: GDP-L-fucose synthase (EC 1.1.1.271). Genes: fcl (LV89_03276, A0A316E007)
  GDP-beta-L-fucose + NADP(+) = GDP-4-dehydro-alpha-D-rhamnose + NADPH + H(+) [RHEA:18885]

Pathway: GDP-L-fucose biosynthesis via de novo pathway (nucleotide-sugar biosynthesis) in Arcicella aurantiaca.
